Molybdopterin biosynthesis in Desulfurella acetivorans A63

Genome GCA_000517565.1 (Campylobacterota); 12 of 12 orthologous groups present.

- ModA, ABC-type molybdate transport system, periplasmic component (COG0725): DESACE_00690 (AHF96532.1, 309 aa), DESACE_02795 (AHF97782.1, 213 aa), DESACE_08375 (AHF98182.1, 247 aa), DESACE_08380 (AHF98183.1, 245 aa)
- ModB, ABC-type molybdate transport system, permease component (COG4149): DESACE_07845 (AHF97422.1, 224 aa)
- ModC, ABC-type molybdate transport system, ATPase component (COG4148): DESACE_07850 (AHF97423.1, 130 aa)
- MoaA, GTP 3',8-cyclase MoaA (COG2896; EC 4.1.99.22): DESACE_08405 (AHF97484.1, 320 aa)
  GTP + AH2 + S-adenosyl-L-methionine = (8S)-3',8-cyclo-7,8-dihydroguanosine 5'-triphosphate + 5'-deoxyadenosine + L-methionine + A + H(+)
- MoaC, Molybdenum cofactor biosynthesis enzyme MoaC (COG0315; EC 4.6.1.17): DESACE_08400 (AHF97483.1, 158 aa)
  (8S)-3',8-cyclo-7,8-dihydroguanosine 5'-triphosphate = cyclic pyranopterin phosphate + diphosphate
- MoaE, Molybdopterin synthase catalytic subunit MoaE (COG0314; EC 2.8.1.12): DESACE_07020 (AHF97328.1, 118 aa)
  2 [molybdopterin-synthase sulfur-carrier protein]-C-terminal-Gly-aminoethanethioate + cyclic pyranopterin phosphate + H2O = molybdopterin + 2 [molybdopterin-synthase sulfur-carrier protein]-C-terminal Gly-Gly + 2 H(+)
- MoaD, Molybdopterin synthase sulfur carrier subunit MoaD (COG1977; EC 2.8.1.12): DESACE_03620 (AHF96917.1, 83 aa), DESACE_06185 (AHF97225.1, 94 aa)
  2 [molybdopterin-synthase sulfur-carrier protein]-C-terminal-Gly-aminoethanethioate + cyclic pyranopterin phosphate + H2O = molybdopterin + 2 [molybdopterin-synthase sulfur-carrier protein]-C-terminal Gly-Gly + 2 H(+)
- MobA, Molybdopterin-guanine dinucleotide biosynthesis protein A (COG0746; EC 2.7.7.77): DESACE_01230 (AHF97712.1, 192 aa)
  Mo-molybdopterin + GTP + H(+) = Mo-molybdopterin guanine dinucleotide + diphosphate
- MobB, Molybdopterin-guanine dinucleotide biosynthesis adapter protein (COG1763): DESACE_08430 (AHF97487.1, 169 aa)
- ThiF, Molybdopterin biosynthesis adenylyltransferase (COG0476; EC 2.7.7.80): DESACE_03625 (AHF96918.1, 215 aa)
  [molybdopterin-synthase sulfur-carrier protein]-C-terminal Gly-Gly + ATP + H(+) = [molybdopterin-synthase sulfur-carrier protein]-C-terminal Gly-Gly-AMP + diphosphate
- MoeA, Molybdopterin Mo-transferase (COG0303; EC 2.10.1.1): DESACE_00685 (AHF97676.1, 394 aa), DESACE_04500 (AHF97025.1, 339 aa), DESACE_04505 (AHF97903.1, 390 aa), DESACE_06220 (AHF98033.1, 394 aa)
  adenylyl-molybdopterin + molybdate = Mo-molybdopterin + AMP + H(+)
- MoaB, Molybdopterin adenylyltransferase MoaB/MogA (COG0521; EC 2.7.7.75): DESACE_00495 (AHF96501.1, 165 aa)
  molybdopterin + ATP + H(+) = adenylyl-molybdopterin + diphosphate
